Glycogen biosynthesis in Chitinophaga arvensicola

Class: Glycan biosynthesis. Proteins placed by automatic annotation (unreviewed entries).

Member: starch synthase (EC 2.4.1.21). Genes: glgA (SAMN04488122_4839, A0A1I0S8L4)
  [(1->4)-alpha-D-glucosyl](n) + ADP-alpha-D-glucose = [(1->4)-alpha-D-glucosyl](n+1) + ADP + H(+) [RHEA:18189]
Other members. Genes: glgB (SAMN04488122_3014, A0A1I0RKS3)
